Menaquinone biosynthesis in Paenibacillus ginsengarvi

Class: Quinol/quinone metabolism. Proteins placed by automatic annotation (unreviewed entries).

Sub-pathway: menaquinol from 1,4-dihydroxy-2-naphthoate
Step 2 of 2: demethylmenaquinone methyltransferase (EC 2.1.1.163). Genes: menG (D7M11_11320, A0A3B0CLE0)
  a 2-demethylmenaquinol + S-adenosyl-L-methionine = a menaquinol + S-adenosyl-L-homocysteine + H(+) [RHEA:42640]

Not placed at a step:
Member: o-succinylbenzoate synthase (EC 4.2.1.113). Genes: menC (D7M11_18300, A0A3B0CB66)
  (1R,6R)-6-hydroxy-2-succinyl-cyclohexa-2,4-diene-1-carboxylate = 2-succinylbenzoate + H2O [RHEA:10196]
Member: futalosine hydrolase (EC 3.2.2.26). Genes: mqnB (D7M11_30720, A0A3B0BCM8)
  futalosine + H2O = dehypoxanthine futalosine + hypoxanthine [RHEA:25904]
Member: aminodeoxyfutalosine synthase (EC 2.5.1.120). Genes: mqnE (D7M11_19525, A0A3B0C3W2)
  3-[(1-carboxyvinyl)-oxy]benzoate + S-adenosyl-L-methionine + H2O = 6-amino-6-deoxyfutalosine + hydrogencarbonate + L-methionine + H(+) [RHEA:33075]
Member: cyclic dehypoxanthinyl futalosine synthase (EC 1.21.98.1). Genes: mqnC (D7M11_33280, A0A3B0AY16)
  dehypoxanthine futalosine + S-adenosyl-L-methionine = cyclic dehypoxanthinylfutalosinate + 5'-deoxyadenosine + L-methionine + H(+) [RHEA:33083]
Member: 5,8-dihydroxy-2-naphthoate synthase (EC 4.1.99.29). Genes: mqnD (D7M11_30725, A0A3B0B809)
  cyclic dehypoxanthinylfutalosinate = 1,4-dihydroxy-6-naphthoate + dihydroxyacetone [RHEA:33087]
Member: chorismate dehydratase (EC 4.2.1.151). Genes: mqnA (D7M11_11305, A0A3B0CHM8)
  chorismate = 3-[(1-carboxyvinyl)-oxy]benzoate + H2O [RHEA:40051]
Other members. Genes: D7M11_20725 (A0A3B0C3D2)
